Organism: Cucumis sativus
Source: MapMan bin assignment (MapMan store resource 536)

Genes assigned to this bin (1):
- csav3_3g017330

MapMan bin: Cell wall organisation > cutin and suberin > cutin polyester biosynthesis > cutin synthase (DCR)
Identifier: 21.9.5.3
Parent bin: Cell wall organisation > cutin and suberin > cutin polyester biosynthesis
